Organism: Aliigemmobacter aestuarii. Proteins placed by automatic annotation (unreviewed entries).

Sub-pathway: L-histidine from 5-phospho-alpha-D-ribose 1-diphosphate
Step 1 of 9: ATP phosphoribosyltransferase (EC 2.4.2.17). Genes: E7811_08955 (A0A4S3MNA6)
  1-(5-phospho-beta-D-ribosyl)-ATP + diphosphate = 5-phospho-alpha-D-ribose 1-diphosphate + ATP [RHEA:18473]
Step 2 of 9: phosphoribosyl-ATP diphosphatase (EC 3.6.1.31). Genes: hisE (E7811_01935, A0A4S3MQ70)
  1-(5-phospho-beta-D-ribosyl)-ATP + H2O = 1-(5-phospho-beta-D-ribosyl)-5'-AMP + diphosphate + H(+) [RHEA:22828]
Step 3 of 9: phosphoribosyl-AMP cyclohydrolase (EC 3.5.4.19); phosphoribosyl-ATP diphosphatase (EC 3.6.1.31). Genes: hisI (E7811_01565, A0A4S3MR08)
  1-(5-phospho-beta-D-ribosyl)-5'-AMP + H2O = 1-(5-phospho-beta-D-ribosyl)-5-[(5-phospho-beta-D-ribosylamino)methylideneamino]imidazole-4-carboxamide [RHEA:20049]
  1-(5-phospho-beta-D-ribosyl)-ATP + H2O = 1-(5-phospho-beta-D-ribosyl)-5'-AMP + diphosphate + H(+) [RHEA:22828]
Step 4 of 9: 1-(5-phosphoribosyl)-5-[(5-phosphoribosylamino)methylideneamino]imidazole-4-carboxamide isomerase (EC 5.3.1.16). Genes: hisA (E7811_01920, A0A4S3MRS6)
  1-(5-phospho-beta-D-ribosyl)-5-[(5-phospho-beta-D-ribosylamino)methylideneamino]imidazole-4-carboxamide = 5-[(5-phospho-1-deoxy-D-ribulos-1-ylimino)methylamino]-1-(5-phospho-beta-D-ribosyl)imidazole-4-carboxamide [RHEA:15469]
Step 5 of 9: imidazole glycerol-phosphate synthase (EC 4.3.2.10). Genes: hisF (E7811_01930, A0A4V3V0Z2)
  5-[(5-phospho-1-deoxy-D-ribulos-1-ylimino)methylamino]-1-(5-phospho-beta-D-ribosyl)imidazole-4-carboxamide + L-glutamine = D-erythro-1-(imidazol-4-yl)glycerol 3-phosphate + 5-amino-1-(5-phospho-beta-D-ribosyl)imidazole-4-carboxamide + L-glutamate + H(+) [RHEA:24793]
Step 5 of 9: imidazole glycerol-phosphate synthase (EC 4.3.2.10); glutaminase (EC 3.5.1.2). Genes: hisH (E7811_01905, A0A4V3V0M7)
  5-[(5-phospho-1-deoxy-D-ribulos-1-ylimino)methylamino]-1-(5-phospho-beta-D-ribosyl)imidazole-4-carboxamide + L-glutamine = D-erythro-1-(imidazol-4-yl)glycerol 3-phosphate + 5-amino-1-(5-phospho-beta-D-ribosyl)imidazole-4-carboxamide + L-glutamate + H(+) [RHEA:24793]
  L-glutamine + H2O = L-glutamate + NH4(+) [RHEA:15889]
Step 6 of 9: imidazoleglycerol-phosphate dehydratase (EC 4.2.1.19). Genes: hisB (E7811_01900, A0A4S3MSS3)
  D-erythro-1-(imidazol-4-yl)glycerol 3-phosphate = 3-(imidazol-4-yl)-2-oxopropyl phosphate + H2O [RHEA:11040]
Step 7 of 9: histidinol-phosphate transaminase (EC 2.6.1.9). Genes: hisC (E7811_04430, A0A4S3MSY7)
  L-histidinol phosphate + 2-oxoglutarate = 3-(imidazol-4-yl)-2-oxopropyl phosphate + L-glutamate [RHEA:23744]
Step 9 of 9: histidinol dehydrogenase (EC 1.1.1.23). Genes: hisD (E7811_03475, A0A4S3MQQ3)
  L-histidinol + 2 NAD(+) + H2O = L-histidine + 2 NADH + 3 H(+) [RHEA:20641]

Pathway: L-histidine biosynthesis (amino-acid biosynthesis) in Aliigemmobacter aestuarii.
